Nucleotide salvage pathway in Bacillus pumilus SAFR 032
Subsystem of AGORA2 Bacillus pumilus SAFR 032, a genome-scale metabolic model of Bacillus pumilus SAFR 032, version 2.01. It holds 4 reactions and 4 genes.

reaction | equation | compartment | EC | gene rule | PMID
Adenine Phosphoribosyltransferase | Adenine + 5-Phospho-alpha-D-ribose 1-diphosphate -> AMP + Diphosphate | cytosol | 2.4.2.7, 2.4.2.8 | BPUM_RS11965 or BPUM_RS11965 | -
Guanine Phosphoribosyltransferase | Guanine + 5-Phospho-alpha-D-ribose 1-diphosphate -> GMP + Diphosphate | cytosol | 2.4.2.22, 2.4.2.7, 2.4.2.8 | hpt | -
Hypoxanthine Phosphoribosyltransferase (Hypoxanthine) | Hypoxanthine + 5-Phospho-alpha-D-ribose 1-diphosphate -> IMP + Diphosphate | cytosol | 2.4.2.8 | hpt | -
uracil phosphoribosyltransferase | 5-Phospho-alpha-D-ribose 1-diphosphate + uracil -> Diphosphate + UMP | cytosol | 2.4.2.9 | pyrR and (upp or pyrR or upp) | -